# Solute transport > carrier-mediated transport > BART superfamily > AEC family

Organism: Helianthus annuus
Source: MapMan bin assignment (PLAZA 5.0)

Solute transport > carrier-mediated transport > BART superfamily > AEC family > auxin efflux transporter (PIN) (20):
- HanXRQChr02g0032411
- HanXRQChr01g0002071
- HanXRQChr16g0498271
- HanXRQChr01g0008531
- HanXRQChr06g0179621
- HanXRQChr14g0449341
- HanXRQChr16g0498251
- HanXRQChr05g0139871
- HanXRQChr13g0387851
- HanXRQChr05g0132571
- HanXRQChr01g0021731
- HanXRQChr09g0258771
- HanXRQChr11g0324521
- HanXRQChr16g0525241
- HanXRQChr17g0566911
- HanXRQChr08g0212131
- HanXRQChr07g0192101
- HanXRQChr09g0258821
- HanXRQChr16g0498241
- HanXRQChr12g0364431

Solute transport > carrier-mediated transport > BART superfamily > AEC family > auxin transporter (PILS) (18):
HanXRQChr02g0059891 HanXRQChr09g0239721 HanXRQChr09g0262391 HanXRQChr10g0286211 HanXRQChr10g0316131 HanXRQChr10g0316151 HanXRQChr10g0316181 HanXRQChr13g0398481 HanXRQChr14g0443101 HanXRQChr14g0443831 HanXRQChr14g0443861 HanXRQChr14g0443891 HanXRQChr14g0443911 HanXRQChr14g0444151 HanXRQChr14g0444161 HanXRQChr15g0477311 HanXRQChr16g0531951 HanXRQChr16g0531961

Identifier: 24.2.5.2
Parent bin: Solute transport > carrier-mediated transport > BART superfamily
Child terms with annotated genes: Solute transport > carrier-mediated transport > BART superfamily > AEC family > auxin efflux transporter (PIN) (20); Solute transport > carrier-mediated transport > BART superfamily > AEC family > auxin transporter (PILS) (18)
